Peptidoglycan biosynthesis - Staphylococcus shinii
KEGG pathway spsd00550
Organism: Staphylococcus shinii (Prokaryotes > Bacteria > Bacilli > Staphylococcus)
Derived from the reference map by orthology, which does not show that the pathway is active here.
Only part of this genome's gene assignments is listed here.
Class: Metabolism > Glycan biosynthesis and metabolism

Peptidoglycan is a macromolecule made of long aminosugar strands cross-linked by short peptides. It forms the cell wall in bacteria surrounding the cytoplasmic membrane. The glycan strands are typically comprised of repeating N-acetylglucosamine (GlcNAc) and N-acetylmuramic acid (MurNAc) disaccharides. Each MurNAc is linked to a peptide of three to five amino acid residues. Disaccharide subunits are first assembled on the cytoplasmic side of the bacterial membrane on a polyisoprenoid anchor (lipid I and II). Polymerization of disaccharide subunits by transglycosylases and cross-linking of glycan strands by transpeptidases occur on the other side of the membrane. Bacterial cell wall biosynthesis inhibitors form a major class of antibiotics.

Reactions
* UDP-N-acetyl-alpha-D-glucosamine => UDP-N-acetyl-3-(1-carboxyvinyl)-D-glucosamine. Phosphoenolpyruvate + UDP-N-acetyl-alpha-D-glucosamine <=> UDP-N-acetyl-3-(1-carboxyvinyl)-D-glucosamine + Orthophosphate (R00660, EC 2.5.1.7). Catalysed by UDP-N-acetylglucosamine 1-carboxyvinyltransferase: JMB28_04515, murA (JMB28_04635).
* UDP-N-acetyl-3-(1-carboxyvinyl)-D-glucosamine => UDP-N-acetylmuramate. UDP-N-acetylmuramate + NAD+ <=> UDP-N-acetyl-3-(1-carboxyvinyl)-D-glucosamine + NADH + H+ (R03191, EC 1.3.1.98). Catalysed by UDP-N-acetylmuramate dehydrogenase: JMB28_10700.
* UDP-N-acetylmuramate => UDP-N-acetylmuramoyl-L-alanine. ATP + UDP-N-acetylmuramate + L-Alanine <=> ADP + Orthophosphate + UDP-N-acetylmuramoyl-L-alanine (R03193, EC 6.3.2.8). Catalysed by UDP-N-acetylmuramate--alanine ligase: JMB28_06040.
* UDP-N-acetylmuramoyl-L-alanine => UDP-N-acetylmuramoyl-L-alanyl-D-glutamate. ATP + UDP-N-acetylmuramoyl-L-alanine + D-Glutamate <=> ADP + Orthophosphate + UDP-N-acetylmuramoyl-L-alanyl-D-glutamate (R02783, EC 6.3.2.9). Catalysed by UDP-N-acetylmuramoylalanine--D-glutamate ligase: JMB28_08855.
* UDP-N-acetylmuramoyl-L-alanyl-D-glutamate => UDP-N-acetylmuramoyl-L-alanyl-gamma-D-glutamyl-L-lysine. ATP + UDP-N-acetylmuramoyl-L-alanyl-D-glutamate + L-Lysine <=> ADP + Orthophosphate + UDP-N-acetylmuramoyl-L-alanyl-gamma-D-glutamyl-L-lysine (R02786, EC 6.3.2.7). Catalysed by UDP-N-acetylmuramoyl-L-alanyl-D-glutamate-L-lysine ligase: JMB28_09590.
* UDP-N-acetylmuramoyl-L-alanyl-gamma-D-glutamyl-L-lysine + D-Alanyl-D-alanine => UDPMurNAc(oyl-L-Ala-D-gamma-Glu-L-Lys-D-Ala-D-Ala). ATP + UDP-N-acetylmuramoyl-L-alanyl-gamma-D-glutamyl-L-lysine + D-Alanyl-D-alanine <=> ADP + Orthophosphate + UDPMurNAc(oyl-L-Ala-D-gamma-Glu-L-Lys-D-Ala-D-Ala) (R04573, EC 6.3.2.10). Catalysed by UDP-N-acetylmuramoyl-tripeptide--D-alanyl-D-alanine ligase: JMB28_04720.
* UDPMurNAc(oyl-L-Ala-D-gamma-Glu-L-Lys-D-Ala-D-Ala) + di-trans,poly-cis-Undecaprenyl phosphate => MurAc(oyl-L-Ala-D-gamma-Glu-L-Lys-D-Ala-D-Ala)-diphospho-undecaprenol. UDPMurNAc(oyl-L-Ala-D-gamma-Glu-L-Lys-D-Ala-D-Ala) + di-trans,poly-cis-Undecaprenyl phosphate <=> UMP + MurAc(oyl-L-Ala-D-gamma-Glu-L-Lys-D-Ala-D-Ala)-diphospho-undecaprenol (R05629, EC 2.7.8.13). Catalysed by phospho-N-acetylmuramoyl-pentapeptide-transferase: JMB28_08860.
* MurAc(oyl-L-Ala-D-gamma-Glu-L-Lys-D-Ala-D-Ala)-diphospho-undecaprenol => Undecaprenyl-diphospho-N-acetylmuramoyl-(N-acetylglucosamine)-L-alanyl-gamma-D-glutamyl-L-lysyl-D-alanyl-D-alanine. MurAc(oyl-L-Ala-D-gamma-Glu-L-Lys-D-Ala-D-Ala)-diphospho-undecaprenol + UDP-N-acetyl-alpha-D-glucosamine <=> Undecaprenyl-diphospho-N-acetylmuramoyl-(N-acetylglucosamine)-L-alanyl-gamma-D-glutamyl-L-lysyl-D-alanyl-D-alanine + UDP (R05662, EC 2.4.1.227). Catalysed by UDP-N-acetylglucosamine--N-acetylmuramyl-(pentapeptide) pyrophosphoryl-undecaprenol N-acetylglucosamine transferase: JMB28_07525.
* Undecaprenyl-diphospho-N-acetylmuramoyl-(N-acetylglucosamine)-L-alanyl-gamma-D-glutamyl-L-lysyl-D-alanyl-D-alanine => Undecaprenyl-diphospho-N-acetylmuramoyl-(N-acetylglucosamine)-L-alanyl-D-isoglutaminyl-L-lysyl-D-alanyl-D-alanine. ATP + Undecaprenyl-diphospho-N-acetylmuramoyl-(N-acetylglucosamine)-L-alanyl-gamma-D-glutamyl-L-lysyl-D-alanyl-D-alanine + Ammonia <=> ADP + Orthophosphate + Undecaprenyl-diphospho-N-acetylmuramoyl-(N-acetylglucosamine)-L-alanyl-D-isoglutaminyl-L-lysyl-D-alanyl-D-alanine (R05030, EC 6.3.5.13). Catalysed by lipid II isoglutaminyl synthase (glutamine-hydrolysing): JMB28_05215; lipid II isoglutaminyl synthase (glutamine-hydrolysing): JMB28_05210.
* Undecaprenyl-diphospho-N-acetylmuramoyl-(N-acetylglucosamine)-L-alanyl-D-isoglutaminyl-L-lysyl-D-alanyl-D-alanine => Undecaprenyl-diphospho-N-acetylmuramoyl-(N-acetylglucosamine)-L-alanyl-D-isoglutaminyl-L-lysyl-(glycyl)-D-alanyl-D-alanine. Glycyl-tRNA(Gly) + Undecaprenyl-diphospho-N-acetylmuramoyl-(N-acetylglucosamine)-L-alanyl-D-isoglutaminyl-L-lysyl-D-alanyl-D-alanine <=> tRNA(Gly) + Undecaprenyl-diphospho-N-acetylmuramoyl-(N-acetylglucosamine)-L-alanyl-D-isoglutaminyl-L-lysyl-(glycyl)-D-alanyl-D-alanine (R08776, EC 2.3.2.16). Catalysed by peptidoglycan pentaglycine glycine transferase (the first glycine): JMB28_03915.
* Undecaprenyl-diphospho-N-acetylmuramoyl-(N-acetylglucosamine)-L-alanyl-D-isoglutaminyl-L-lysyl-(glycyl)-D-alanyl-D-alanine => Undecaprenyl-diphospho-N-acetylmuramoyl-(N-acetylglucosamine)-L-alanyl-D-isoglutaminyl-L-lysyl-(glycyl)3-D-alanyl-D-alanine. 2 Glycyl-tRNA(Gly) + Undecaprenyl-diphospho-N-acetylmuramoyl-(N-acetylglucosamine)-L-alanyl-D-isoglutaminyl-L-lysyl-(glycyl)-D-alanyl-D-alanine <=> 2 tRNA(Gly) + Undecaprenyl-diphospho-N-acetylmuramoyl-(N-acetylglucosamine)-L-alanyl-D-isoglutaminyl-L-lysyl-(glycyl)3-D-alanyl-D-alanine (R08777, EC 2.3.2.17). Catalysed by peptidoglycan pentaglycine glycine transferase (the second and third glycine): JMB28_07770.
* Undecaprenyl-diphospho-N-acetylmuramoyl-(N-acetylglucosamine)-L-alanyl-D-isoglutaminyl-L-lysyl-(glycyl)3-D-alanyl-D-alanine => Undecaprenyl-diphospho-N-acetylmuramoyl-(N-acetylglucosamine)-L-alanyl-D-isoglutaminyl-L-lysyl-(glycyl)5-D-alanyl-D-alanine. 2 Glycyl-tRNA(Gly) + Undecaprenyl-diphospho-N-acetylmuramoyl-(N-acetylglucosamine)-L-alanyl-D-isoglutaminyl-L-lysyl-(glycyl)3-D-alanyl-D-alanine <=> 2 tRNA(Gly) + Undecaprenyl-diphospho-N-acetylmuramoyl-(N-acetylglucosamine)-L-alanyl-D-isoglutaminyl-L-lysyl-(glycyl)5-D-alanyl-D-alanine (R08778, EC 2.3.2.18). Catalysed by peptidoglycan pentaglycine glycine transferase (the fourth and fifth glycine): JMB28_07765.
* UDP-N-acetylmuramoyl-L-alanyl-D-glutamate => UDP-N-acetylmuramoyl-L-alanyl-gamma-D-glutamyl-meso-2,6-diaminopimelate. ATP + UDP-N-acetylmuramoyl-L-alanyl-D-glutamate + meso-2,6-Diaminoheptanedioate <=> ADP + Orthophosphate + UDP-N-acetylmuramoyl-L-alanyl-gamma-D-glutamyl-meso-2,6-diaminopimelate (R02788, EC 6.3.2.13). Catalysed by UDP-N-acetylmuramoyl-L-alanyl-D-glutamate--2,6-diaminopimelate ligase: JMB28_12720.
* UDP-N-acetylmuramoyl-L-alanyl-gamma-D-glutamyl-meso-2,6-diaminopimelate + D-Alanyl-D-alanine => UDP-N-acetylmuramoyl-L-alanyl-D-glutamyl-6-carboxy-L-lysyl-D-alanyl-D-alanine. ATP + UDP-N-acetylmuramoyl-L-alanyl-gamma-D-glutamyl-meso-2,6-diaminopimelate + D-Alanyl-D-alanine <=> ADP + Orthophosphate + UDP-N-acetylmuramoyl-L-alanyl-D-glutamyl-6-carboxy-L-lysyl-D-alanyl-D-alanine (R04617, EC 6.3.2.10). Catalysed by UDP-N-acetylmuramoyl-tripeptide--D-alanyl-D-alanine ligase: JMB28_04720.
* UDP-N-acetylmuramoyl-L-alanyl-D-glutamyl-6-carboxy-L-lysyl-D-alanyl-D-alanine + di-trans,poly-cis-Undecaprenyl phosphate => Undecaprenyl-diphospho-N-acetylmuramoyl-L-alanyl-D-glutamyl-meso-2,6-diaminopimeloyl-D-alanyl-D-alanine. UDP-N-acetylmuramoyl-L-alanyl-D-glutamyl-6-carboxy-L-lysyl-D-alanyl-D-alanine + di-trans,poly-cis-Undecaprenyl phosphate <=> UMP + Undecaprenyl-diphospho-N-acetylmuramoyl-L-alanyl-D-glutamyl-meso-2,6-diaminopimeloyl-D-alanyl-D-alanine (R05630, EC 2.7.8.13). Catalysed by phospho-N-acetylmuramoyl-pentapeptide-transferase: JMB28_08860.
* Undecaprenyl-diphospho-N-acetylmuramoyl-L-alanyl-D-glutamyl-meso-2,6-diaminopimeloyl-D-alanyl-D-alanine => Undecaprenyl-diphospho-N-acetylmuramoyl-(N-acetylglucosamine)-L-alanyl-D-glutamyl-meso-2,6-diaminopimeloyl-D-alanyl-D-alanine. Undecaprenyl-diphospho-N-acetylmuramoyl-L-alanyl-D-glutamyl-meso-2,6-diaminopimeloyl-D-alanyl-D-alanine + UDP-N-acetyl-alpha-D-glucosamine <=> Undecaprenyl-diphospho-N-acetylmuramoyl-(N-acetylglucosamine)-L-alanyl-D-glutamyl-meso-2,6-diaminopimeloyl-D-alanyl-D-alanine + UDP (R05032, EC 2.4.1.227). Catalysed by UDP-N-acetylglucosamine--N-acetylmuramyl-(pentapeptide) pyrophosphoryl-undecaprenol N-acetylglucosamine transferase: JMB28_07525.
* UDP-N-acetyl-3-(1-carboxyvinyl)-D-glucosamine => UDP-N-acetylmuramate. UDP-N-acetylmuramate + NADP+ <=> UDP-N-acetyl-3-(1-carboxyvinyl)-D-glucosamine + NADPH + H+ (R03192, EC 1.3.1.98). Catalysed by UDP-N-acetylmuramate dehydrogenase: JMB28_10700.
* D-Alanine <=> D-Alanyl-D-alanine. ATP + 2 D-Alanine <=> ADP + Orthophosphate + D-Alanyl-D-alanine (R01150, EC 6.3.2.4). Catalysed by D-alanine-D-alanine ligase: JMB28_04715.
* di-trans,poly-cis-Undecaprenol => di-trans,poly-cis-Undecaprenyl phosphate. ATP + di-trans,poly-cis-Undecaprenol <=> ADP + di-trans,poly-cis-Undecaprenyl phosphate (R05626, EC 2.7.1.66). Catalysed by undecaprenol kinase: JMB28_06840.
* trans,trans-Farnesyl diphosphate => di-trans,poly-cis-Undecaprenyl diphosphate. trans,trans-Farnesyl diphosphate + 8 Isopentenyl diphosphate <=> di-trans,poly-cis-Undecaprenyl diphosphate + 8 Diphosphate (R06447, EC 2.5.1.31). Catalysed by undecaprenyl diphosphate synthase: JMB28_08435.
* di-trans,poly-cis-Undecaprenyl diphosphate => di-trans,poly-cis-Undecaprenyl phosphate. di-trans,poly-cis-Undecaprenyl diphosphate + H2O <=> di-trans,poly-cis-Undecaprenyl phosphate + Orthophosphate (R05627, EC 3.6.1.27). Catalysed by undecaprenyl-diphosphatase: JMB28_10970; undecaprenyl-diphosphatase: JMB28_07530.

Other genes on the map
* sgtB (JMB28_05295): monofunctional peptidoglycan glycosyltransferase SgtB [K04478; EC 2.4.99.28]
* JMB28_07390: penicillin-binding protein [K05366; EC 2.4.99.28, 3.4.16.4]
* pbp4 (JMB28_11180): penicillin-binding protein PBP4 [K07258; EC 3.4.16.4]
* JMB28_05135: M15 family metallopeptidase [K07260; EC 3.4.17.14]
* JMB28_12730: M15 family metallopeptidase [K07260; EC 3.4.17.14]
* JMB28_06085: transglycosylase domain-containing protein [K12551; EC 2.4.99.28]
